Oxidative phosphorylation in Salisediminibacterium halotolerans

Class: Energy metabolism. Proteins placed by automatic annotation (unreviewed entries).

Member: cytochrome-c oxidase (EC 7.1.1.9). Genes: SAMN05444126_10214 (A0A1H9PS11)
  4 Fe(II)-[cytochrome c] + O2 + 8 H(+)(in) = 4 Fe(III)-[cytochrome c] + 2 H2O + 4 H(+)(out) [RHEA:11436]
